# Aminoacyl-tRNA biosynthesis - Bradyrhizobium quebecense
KEGG pathway bqb00970
Organism: Bradyrhizobium quebecense (Prokaryotes > Bacteria > Alphaproteobacteria > Bradyrhizobium)
Derived from the reference map by orthology, which does not show that the pathway is active here.
Class: Genetic Information Processing > Translation

[Reactions]
  L-Tyrosine => L-Tyrosyl-tRNA(Tyr). ATP + L-Tyrosine + tRNA(Tyr) <=> AMP + Diphosphate + L-Tyrosyl-tRNA(Tyr) (R02918, EC 6.1.1.1). Catalysed by tyrosyl-tRNA synthetase: tyrS (J4P68_0038155).
  L-Alanine => L-Alanyl-tRNA. ATP + L-Alanine + tRNA(Ala) <=> AMP + Diphosphate + L-Alanyl-tRNA (R03038, EC 6.1.1.7). Catalysed by alanyl-tRNA synthetase: alaS (J4P68_0005540).
  L-Arginine => L-Arginyl-tRNA(Arg). ATP + L-Arginine + tRNA(Arg) <=> AMP + Diphosphate + L-Arginyl-tRNA(Arg) (R03646, EC 6.1.1.19). Catalysed by arginyl-tRNA synthetase: argS (J4P68_0038635).
  L-Asparaginyl-tRNA(Asn) => L-Aspartyl-tRNA(Asn). L-Asparaginyl-tRNA(Asn) + L-Glutamate + Orthophosphate + ADP <=> L-Aspartyl-tRNA(Asn) + L-Glutamine + ATP + H2O (R04212, EC 6.3.5.6). Catalysed by aspartyl-tRNA(Asn)/glutamyl-tRNA(Gln) amidotransferase subunit A: gatA (J4P68_0001970), J4P68_0004735, J4P68_0010845, J4P68_0022165, J4P68_0031985; aspartyl-tRNA(Asn)/glutamyl-tRNA(Gln) amidotransferase subunit B: gatB (J4P68_0001955); aspartyl-tRNA(Asn)/glutamyl-tRNA(Gln) amidotransferase subunit C: gatC (J4P68_0001980).
  L-Cysteine => L-Cysteinyl-tRNA(Cys). ATP + L-Cysteine + tRNA(Cys) <=> AMP + Diphosphate + L-Cysteinyl-tRNA(Cys) (R03650, EC 6.1.1.16). Catalysed by cysteinyl-tRNA synthetase: cysS (J4P68_0035335).
  L-Glutamine => Glutaminyl-tRNA. ATP + L-Glutamine + tRNA(Gln) <=> AMP + Diphosphate + Glutaminyl-tRNA (R03652, EC 6.1.1.18). Catalysed by glutaminyl-tRNA synthetase: J4P68_0000790.
  Glutaminyl-tRNA => L-Glutamyl-tRNA(Gln). Glutaminyl-tRNA + L-Glutamate + Orthophosphate + ADP <=> L-Glutamyl-tRNA(Gln) + L-Glutamine + ATP + H2O (R03905, EC 6.3.5.7). Catalysed by aspartyl-tRNA(Asn)/glutamyl-tRNA(Gln) amidotransferase subunit A: gatA, J4P68_0004735, J4P68_0010845, J4P68_0022165, J4P68_0031985; aspartyl-tRNA(Asn)/glutamyl-tRNA(Gln) amidotransferase subunit B: gatB; aspartyl-tRNA(Asn)/glutamyl-tRNA(Gln) amidotransferase subunit C: gatC.
  Glycine => Glycyl-tRNA(Gly). ATP + Glycine + tRNA(Gly) <=> AMP + Diphosphate + Glycyl-tRNA(Gly) (R03654, EC 6.1.1.14). Catalysed by glycyl-tRNA synthetase alpha chain: J4P68_0009170; glycyl-tRNA synthetase beta chain: glyS (J4P68_0009165).
  L-Histidine => L-Histidyl-tRNA(His). ATP + L-Histidine + tRNA(His) <=> AMP + Diphosphate + L-Histidyl-tRNA(His) (R03655, EC 6.1.1.21). Catalysed by histidyl-tRNA synthetase: hisS (J4P68_0011795).
  L-Isoleucine => L-Isoleucyl-tRNA(Ile). ATP + L-Isoleucine + tRNA(Ile) <=> AMP + Diphosphate + L-Isoleucyl-tRNA(Ile) (R03656, EC 6.1.1.5). Catalysed by isoleucyl-tRNA synthetase: ileS (J4P68_0011915).
  L-Leucine => L-Leucyl-tRNA. ATP + L-Leucine + tRNA(Leu) <=> AMP + Diphosphate + L-Leucyl-tRNA (R03657, EC 6.1.1.4). Catalysed by leucyl-tRNA synthetase: leuS (J4P68_0019255).
  L-Lysine => L-Lysyl-tRNA. ATP + L-Lysine + tRNA(Lys) <=> AMP + Diphosphate + L-Lysyl-tRNA (R03658, EC 6.1.1.6). Catalysed by lysyl-tRNA synthetase, class I: J4P68_0022845.
  L-Methionine => L-Methionyl-tRNA. ATP + L-Methionine + tRNA(Met) <=> AMP + Diphosphate + L-Methionyl-tRNA (R03659, EC 6.1.1.10). Catalysed by methionyl-tRNA synthetase: metG (J4P68_0015245), metG (J4P68_0039550).
  L-Methionyl-tRNA + 10-Formyltetrahydrofolate <=> Tetrahydrofolate + N-Formylmethionyl-tRNA (R03940, EC 2.1.2.9). Catalysed by methionyl-tRNA formyltransferase: fmt (J4P68_0016635), J4P68_0039025.
  L-Phenylalanine => L-Phenylalanyl-tRNA(Phe). ATP + L-Phenylalanine + tRNA(Phe) <=> AMP + Diphosphate + L-Phenylalanyl-tRNA(Phe) (R03660, EC 6.1.1.20). Catalysed by phenylalanyl-tRNA synthetase alpha chain: pheS (J4P68_0019660); phenylalanyl-tRNA synthetase beta chain: pheT (J4P68_0019650).
  L-Proline => L-Prolyl-tRNA(Pro). ATP + L-Proline + tRNA(Pro) <=> AMP + Diphosphate + L-Prolyl-tRNA(Pro) (R03661, EC 6.1.1.15). Catalysed by prolyl-tRNA synthetase: J4P68_0000925.
  L-Serine => L-Seryl-tRNA(Ser). ATP + L-Serine + tRNA(Ser) <=> AMP + Diphosphate + L-Seryl-tRNA(Ser) (R03662, EC 6.1.1.11). Catalysed by seryl-tRNA synthetase: serS (J4P68_0038675).
  L-Threonine => L-Threonyl-tRNA(Thr). ATP + L-Threonine + tRNA(Thr) <=> AMP + Diphosphate + L-Threonyl-tRNA(Thr) (R03663, EC 6.1.1.3). Catalysed by threonyl-tRNA synthetase: thrS (J4P68_0000740), thrS (J4P68_0004310).
  L-Tryptophan => L-Tryptophanyl-tRNA(Trp). ATP + L-Tryptophan + tRNA(Trp) <=> AMP + Diphosphate + L-Tryptophanyl-tRNA(Trp) (R03664, EC 6.1.1.2). Catalysed by tryptophanyl-tRNA synthetase: trpS (J4P68_0020210), trpS (J4P68_0030515).
  L-Valine => L-Valyl-tRNA(Val). ATP + L-Valine + tRNA(Val) <=> AMP + Diphosphate + L-Valyl-tRNA(Val) (R03665, EC 6.1.1.9). Catalysed by valyl-tRNA synthetase: J4P68_0039710.
  L-Aspartate => L-Aspartyl-tRNA(Asp). tRNA(Asp) + L-Aspartate + ATP <=> L-Aspartyl-tRNA(Asp) + Diphosphate + AMP (R05577, EC 6.1.1.12). Catalysed by aspartyl-tRNA synthetase: aspS (J4P68_0037375).
  L-Glutamate => L-Glutamyl-tRNA(Glu). tRNA(Glu) + L-Glutamate + ATP <=> L-Glutamyl-tRNA(Glu) + Diphosphate + AMP (R05578, EC 6.1.1.17). Catalysed by glutamyl-tRNA synthetase: gltX (J4P68_0000795).
  L-Serine => L-Seryl-tRNA(Sec). ATP + L-Serine + tRNA(Sec) <=> AMP + Diphosphate + L-Seryl-tRNA(Sec) (R08218, EC 6.1.1.11). Catalysed by seryl-tRNA synthetase: serS.

[Other genes on the map]
  J4P68_0014570: tRNA-Ala [K14218]
  J4P68_0018820: tRNA-Ala [K14218]
  J4P68_0019875: tRNA-Ala [K14218]
  J4P68_0002730: tRNA-Arg [K14219]
  J4P68_0016565: tRNA-Arg [K14219]
  J4P68_0020635: tRNA-Arg [K14219]
  J4P68_0021670: tRNA-Arg [K14219]
  J4P68_0039735: tRNA-Asn [K14220]
  J4P68_0001175: tRNA-Asp [K14221]
  J4P68_0036785: tRNA-Cys [K14222]
  J4P68_0039755: tRNA-Cys [K14222]
  J4P68_0030275: tRNA-Gln [K14223]
  J4P68_0035665: tRNA-Gln [K14223]
  J4P68_0011360: tRNA-Glu [K14224]
  J4P68_0038450: tRNA-Glu [K14224]
  J4P68_0003885: tRNA-Gly [K14225]
  J4P68_0019060: tRNA-Gly [K14225]
  J4P68_0022705: tRNA-Gly [K14225]
  J4P68_0013975: tRNA-His [K14226]
  J4P68_0014575: tRNA-Ile [K14227]
  J4P68_0001250: tRNA-Leu [K14228]
  J4P68_0002560: tRNA-Leu [K14228]
  J4P68_0004655: tRNA-Leu [K14228]
  J4P68_0013580: tRNA-Leu [K14228]
  J4P68_0019720: tRNA-Leu [K14228]
  J4P68_0007825: tRNA-Lys [K14229]
  J4P68_0039095: tRNA-Lys [K14229]
  J4P68_0009675: tRNA-Ile [K14230]
  J4P68_0014435: tRNA-Met [K14230]
  J4P68_0027270: tRNA-Met [K14230]
  J4P68_0040410: tRNA-Met [K14230]
  J4P68_0015375: tRNA-Phe [K14231]
  J4P68_0001585: tRNA-Pro [K14232]
  J4P68_0029510: tRNA-Pro [K14232]
  J4P68_0038515: tRNA-Pro [K14232]
  J4P68_0001885: tRNA-Ser [K14233]
  J4P68_0017540: tRNA-Ser [K14233]
  J4P68_0018050: tRNA-Ser [K14233]
  J4P68_0039490: tRNA-Ser [K14233]
  J4P68_0004015: tRNA-Thr [K14234]
  J4P68_0015440: tRNA-Thr [K14234]
  J4P68_0018900: tRNA-Thr [K14234]
  J4P68_0003275: tRNA-Trp [K14235]
  J4P68_0003980: tRNA-Tyr [K14236]
  J4P68_0001210: tRNA-Val [K14237]
  J4P68_0010220: tRNA-Val [K14237]
  J4P68_0012900: tRNA-Val [K14237]
